AGORA2 Collinsella aerofaciens ERR2230145: Nucleotide salvage pathway
Organism: Collinsella aerofaciens ERR2230145
4 reactions and 4 genes.

- Adenine + 5-Phospho-alpha-D-ribose 1-diphosphate -> AMP + Diphosphate in the cytosol. Adenine Phosphoribosyltransferase (EC 2.4.2.7, 2.4.2.8), encoded by ERR2230145.contigs.RAST.CDS.1307. Rhea 16612; KEGG R00190; MetaNetX MNXR95482.
- Guanine + 5-Phospho-alpha-D-ribose 1-diphosphate -> GMP + Diphosphate in the cytosol. Guanine Phosphoribosyltransferase (EC 2.4.2.22, 2.4.2.7, 2.4.2.8), encoded by ERR2230145.contigs.RAST.CDS.1388. Rhea 25427; KEGG R01229; MetaNetX MNXR100409.
- Hypoxanthine + 5-Phospho-alpha-D-ribose 1-diphosphate -> IMP + Diphosphate in the cytosol. Hypoxanthine Phosphoribosyltransferase (Hypoxanthine) (EC 2.4.2.8), encoded by ERR2230145.contigs.RAST.CDS.1388. Rhea 17976; KEGG R01132; MetaNetX MNXR100752.
- 5-Phospho-alpha-D-ribose 1-diphosphate + uracil -> Diphosphate + UMP in the cytosol. uracil phosphoribosyltransferase (EC 2.4.2.9), encoded by (ERR2230145.contigs.RAST.CDS.1473 or ERR2230145.contigs.RAST.CDS.1254) and ERR2230145.contigs.RAST.CDS.1254. KEGG R00966; MetaNetX MNXR105142.